Tricarboxylic acid cycle in Ameyamaea chiangmaiensis

Class: Carbohydrate metabolism. Proteins placed by automatic annotation (unreviewed entries).

Sub-pathway: succinate from succinyl-CoA (ligase route)
Step 1 of 1: succinate--CoA ligase (ADP-forming) (EC 6.2.1.5); succinate--CoA ligase (GDP-forming) (EC 6.2.1.4). Genes: sucC (HUK82_10630, A0A850PAN1), sucD (HUK82_10635, A0A850PE94)
  succinate + ATP + CoA = succinyl-CoA + ADP + phosphate [RHEA:17661]
  GTP + succinate + CoA = succinyl-CoA + GDP + phosphate [RHEA:22120]

Sub-pathway: fumarate from succinate (eukaryal route)
Step 1 of 1: succinate dehydrogenase (EC 1.3.5.1). Genes: HUK82_11240 (A0A850PB01), HUK82_11245 (A0A850PEM2)
  a quinone + succinate = fumarate + a quinol [RHEA:40523]

Sub-pathway: (S)-malate from fumarate
Step 1 of 1: fumarate hydratase (EC 4.2.1.2). Genes: fumC (HUK82_06215, A0A850PBW3)
  (S)-malate = fumarate + H2O [RHEA:12460]

Sub-pathway: oxaloacetate from (S)-malate (quinone route)
Step 1 of 1: malate dehydrogenase (quinone) (EC 1.1.5.4). Genes: mqo (HUK82_15105, A0A850PBF7)
  (S)-malate + a quinone = a quinol + oxaloacetate [RHEA:46012]

Sub-pathway: isocitrate from oxaloacetate
Step 1 of 2: citrate synthase (unknown stereospecificity) (EC 2.3.3.16); citrate (Si)-synthase (EC 2.3.3.1). Genes: gltA (HUK82_04625, A0A850PFF5)
  oxaloacetate + acetyl-CoA + H2O = citrate + CoA + H(+) [RHEA:16845]
Step 2 of 2: aconitate hydratase (EC 4.2.1.3); 2-methylisocitrate dehydratase (EC 4.2.1.99). Genes: acnA (HUK82_09685, A0A850PHZ9)
  citrate = D-threo-isocitrate [RHEA:10336]
  (2S,3R)-3-hydroxybutane-1,2,3-tricarboxylate = 2-methyl-cis-aconitate + H2O [RHEA:17941]

Not placed at a step:
Other members. Genes: sdhD (HUK82_11235, A0A850P972)
